Alpha-ribazole biosynthesis in Billgrantia endophytica

Class: Nucleoside biosynthesis. Proteins placed by automatic annotation (unreviewed entries).

Sub-pathway: alpha-ribazole from 5,6-dimethylbenzimidazole
Step 1 of 2: nicotinate-nucleotide--dimethylbenzimidazole phosphoribosyltransferase (EC 2.4.2.21). Genes: cobT (C1H69_00260, A0A2N7UE73)
  5,6-dimethylbenzimidazole + nicotinate beta-D-ribonucleotide = alpha-ribazole 5'-phosphate + nicotinate + H(+) [RHEA:11196]
